A KEGG organism pathway
Organism: Kordiimonas sp. SCSIO 12610 (Prokaryotes > Bacteria > Alphaproteobacteria > Kordiimonas)
Projected from a reference pathway through KEGG orthologs, so not all of it need apply to this organism.
Only part of this genome's gene assignments is listed here.

Reactions
4-Maleylacetoacetate <=> 4-Fumarylacetoacetate (R03181, EC 5.2.1.2). Catalysed by maleylacetoacetate isomerase: maiA (KFF44_07885).
Acrylamide => Acrylic acid. Acrylic acid + Ammonia <=> Acrylamide + H2O (R05551, EC 3.5.1.4). Catalysed by amidase: KFF44_09115.
2-Phenylacetamide => Phenylacetic acid. 2-Phenylacetamide + H2O <=> Phenylacetic acid + Ammonia (R02540, EC 3.5.1.4). Catalysed by amidase: KFF44_09115.

The pathway described above: Styrene degradation - Kordiimonas sp. SCSIO 12610
KEGG pathway koz00643
Class: Metabolism > Xenobiotics biodegradation and metabolism
